A KEGG organism pathway
Organism: Arcanobacterium wilhelmae (Prokaryotes > Bacteria > Actinomycetota > Arcanobacterium)
Projected from a reference pathway through KEGG orthologs, so not all of it need apply to this organism.

## Reactions
  Succinate semialdehyde => Succinate. Succinate semialdehyde + NAD+ + H2O <=> Succinate + NADH + H+ (R00713, EC 1.2.1.16). Catalysed by succinate-semialdehyde dehydrogenase / glutarate-semialdehyde dehydrogenase: P8A24_03515, P8A24_03770.
  Succinate semialdehyde => Succinate. Succinate semialdehyde + NADP+ + H2O <=> Succinate + NADPH + H+ (R00714, EC 1.2.1.16, 1.2.1.79). Catalysed by succinate-semialdehyde dehydrogenase / glutarate-semialdehyde dehydrogenase: P8A24_03515, P8A24_03770.
  Propan-2-ol <=> Acetone. Propan-2-ol + NAD+ <=> Acetone + NADH + H+ (R10703, EC 1.1.1.-). Catalysed by alcohol dehydrogenase: P8A24_03185.
  Pyruvate => Acetyl-CoA. Acetyl-CoA + Formate <=> CoA + Pyruvate (R00212, EC 2.3.1.54). Catalysed by formate C-acetyltransferase: pflB (P8A24_06365).
  (R)-Acetoin <=> (R,R)-Butane-2,3-diol. (R,R)-Butane-2,3-diol + NAD+ <=> (R)-Acetoin + NADH + H+ (R02946, EC 1.1.1.4). Catalysed by (R,R)-butanediol dehydrogenase / meso-butanediol dehydrogenase / diacetyl reductase: P8A24_01870.
  Diacetyl => (R)-Acetoin. (R)-Acetoin + NAD+ <=> Diacetyl + NADH + H+ (R02855, EC 1.1.1.303). Catalysed by (R,R)-butanediol dehydrogenase / meso-butanediol dehydrogenase / diacetyl reductase: P8A24_01870.
  Butanal => Butanoyl-CoA. Butanal + CoA + NAD+ <=> Butanoyl-CoA + NADH + H+ (R01172, EC 1.2.1.10). Catalysed by acetaldehyde dehydrogenase / alcohol dehydrogenase: adhE (P8A24_00945).
  meso-2,3-Butanediol <=> (S)-Acetoin. meso-2,3-Butanediol + NAD+ <=> (S)-Acetoin + NADH + H+ (R10504, EC 1.1.1.-). Catalysed by (R,R)-butanediol dehydrogenase / meso-butanediol dehydrogenase / diacetyl reductase: P8A24_01870.

Name of this pathway: Butanoate metabolism - Arcanobacterium wilhelmae
KEGG pathway awl00650
Class: Metabolism > Carbohydrate metabolism
